Protein lipoylation via endogenous pathway in Leptospira biflexa serovar Patoc strain 'Patoc 1 (Paris)'

Class: Protein modification. Proteins placed by automatic annotation (unreviewed entries).

Other members. Genes: lipB (LEPBI_I2294, B0STE9)
